Oribacterium_sp._NK2B42_[OrispNK2B42_FD]-draft (thh32/MiMiC2): coenzyme M biosynthesis II
Organism: Oribacterium sp. NK2B42
7 reactions and 1 gene.

1. L-Aspartate:2-oxoglutarate aminotransferase, EC 2.6.1.1
   2-Oxoglutarate + L-Aspartate <-> L-Glutamate + Oxaloacetate  (cytosol)
   Genes: scaffold00003_147055_145904

2. L-Phenylalanine:2-oxoglutarate aminotransferase, EC 2.6.1.1, 2.6.1.57, 2.6.1.27
   2-Oxoglutarate + L-Phenylalanine <-> L-Glutamate + Phenylpyruvate  (cytosol)
   Genes: scaffold00003_147055_145904

3. L-Tyrosine:2-oxoglutarate aminotransferase, EC 2.6.1.1
   2-Oxoglutarate + L-Tyrosine <-> L-Glutamate + p-hydroxyphenylpyruvate  (cytosol)
   Genes: scaffold00003_147055_145904

4. L-Cysteine:2-oxoglutarate aminotransferase, EC 2.6.1.1
   2-Oxoglutarate + L-Cysteine <-> L-Glutamate + Mercaptopyruvate  (cytosol)
   Genes: scaffold00003_147055_145904

5. L-Cysteate:2-oxoglutarate aminotransferase, EC 2.6.1.1
   2-Oxoglutarate + L-Cysteate <-> L-Glutamate + 3-Sulfopyruvate  (cytosol)
   Genes: scaffold00003_147055_145904

6. 3-Sulfino-L-alanine:2-oxoglutarate aminotransferase, EC 2.6.1.1
   2-Oxoglutarate + 3-Sulfinoalanine <-> L-Glutamate + 3-Sulfinopyruvate  (cytosol)
   Genes: scaffold00003_147055_145904

7. L-erythro-4-Hydroxyglutamate:2-oxoglutarate aminotransferase, EC 2.6.1.1
   2-Oxoglutarate + (2S,4R)-2-amino-4-hydroxypentanedioate <-> L-Glutamate + (2R)-2-hydroxy-4-oxopentanedioate  (cytosol)
   Genes: scaffold00003_147055_145904